Pyruvate oxidation in Aneurinibacillus soli CB4

Genome GCF_002355375.1 (Bacilli); 7 of 10 orthologous groups present.

- AcoB, Pyruvate/2-oxoglutarate/acetoin dehydrogenase complex, dehydrogenase (E1) component, beta subunit (COG0022; EC 1.2.4.1): CB4_RS06495 (WP_096464234.1, 326 aa), CB4_RS16375 (WP_096466842.1, 327 aa), CB4_RS19745 (WP_096467412.1, 327 aa)
  N(6)-[(R)-lipoyl]-L-lysyl-[protein] + pyruvate + H(+) = N(6)-[(R)-S(8)-acetyldihydrolipoyl]-L-lysyl-[protein] + CO2
- AceF, Pyruvate/2-oxoglutarate dehydrogenase complex, dihydrolipoamide acyltransferase (E2) component (COG0508; EC 2.3.1.12): CB4_RS06500 (WP_096464237.1, 442 aa), CB4_RS16370 (WP_096466841.1, 450 aa), CB4_RS19740 (WP_096467411.1, 430 aa)
  N(6)-[(R)-dihydrolipoyl]-L-lysyl-[protein] + acetyl-CoA = N(6)-[(R)-S(8)-acetyldihydrolipoyl]-L-lysyl-[protein] + CoA
- PorA, Pyruvate:ferredoxin oxidoreductase or related 2-oxoacid:ferredoxin oxidoreductase, alpha subunit (COG0674; EC 1.2.7.1): CB4_RS14765 (WP_096466521.1, 578 aa), CB4_RS15315 (WP_096466621.1, 767 aa)
  2 oxidized [2Fe-2S]-[ferredoxin] + pyruvate + CoA = 2 reduced [2Fe-2S]-[ferredoxin] + acetyl-CoA + CO2 + H(+)
- PorB, Pyruvate:ferredoxin oxidoreductase or related 2-oxoacid:ferredoxin oxidoreductase, beta subunit (COG1013; EC 1.2.7.1): CB4_RS14760 (WP_096466520.1, 288 aa), CB4_RS15315 (WP_096466621.1, 767 aa)
  2 oxidized [2Fe-2S]-[ferredoxin] + pyruvate + CoA = 2 reduced [2Fe-2S]-[ferredoxin] + acetyl-CoA + CO2 + H(+)
- PorG, Pyruvate:ferredoxin oxidoreductase or related 2-oxoacid:ferredoxin oxidoreductase, gamma subunit (COG1014; EC 1.2.7.1): CB4_RS14765 (WP_096466521.1, 578 aa), CB4_RS15320 (WP_096466622.1, 334 aa)
  2 oxidized [2Fe-2S]-[ferredoxin] + pyruvate + CoA = 2 reduced [2Fe-2S]-[ferredoxin] + acetyl-CoA + CO2 + H(+)
- AcoA, TPP-dependent pyruvate or acetoin dehydrogenase subunit alpha (COG1071; EC 1.2.4.1): CB4_RS06490 (WP_096464232.1, 346 aa), CB4_RS16380 (WP_096466843.1, 330 aa), CB4_RS19750 (WP_096467814.1, 371 aa)
  N(6)-[(R)-lipoyl]-L-lysyl-[protein] + pyruvate + H(+) = N(6)-[(R)-S(8)-acetyldihydrolipoyl]-L-lysyl-[protein] + CO2
- PorD, Pyruvate:ferredoxin oxidoreductase or related 2-oxoacid:ferredoxin oxidoreductase, delta subunit (COG1144; EC 1.2.7.1): CB4_RS15320 (WP_096466622.1, 334 aa)
  2 oxidized [2Fe-2S]-[ferredoxin] + pyruvate + CoA = 2 reduced [2Fe-2S]-[ferredoxin] + acetyl-CoA + CO2 + H(+)
Not found in this genome: PflD (COG1882), AceE (COG2609), PDC1 (COG3961)
